Organism: Thalassospira alkalitolerans. Proteins placed by automatic annotation (unreviewed entries).

Sub-pathway: heme O from protoheme
Step 1 of 1: heme o synthase (EC 2.5.1.141). Genes: ctaB (TALK_06490, A0A1Y2LF68)
  heme b + (2E,6E)-farnesyl diphosphate + H2O = Fe(II)-heme o + diphosphate [RHEA:28070]

Pathway: heme O biosynthesis (porphyrin-containing compound metabolism) in Thalassospira alkalitolerans.
